EMBL GEMs Azospirillum brasilense Sp 7: Tyrosine, Tryptophan, and Phenylalanine Metabolism
Organism: Azospirillum brasilense Sp 7
21 reactions and 29 genes.
The model file names no subsystems; reactions are grouped by the subsystem or pathway that their identifiers have in BiGG, VMH, KEGG or MetaCyc, so a group may be only a fragment of its pathway.

- D-Erythrose 4-phosphate + H2O + Phosphoenolpyruvate -> 2-Dehydro-3-deoxy-D-arabino-heptonate 7-phosphate + Phosphate in the cytosol. 3-deoxy-D-arabino-heptulosonate 7-phosphate synthetase (EC 2.5.1.54), encoded by OH82_RS23300 [WP_035674406_1].
- 2-Dehydro-3-deoxy-D-arabino-heptonate 7-phosphate -> 3-Dehydroquinate + Phosphate in the cytosol. 3-dehydroquinate synthase (EC 4.2.3.4), encoded by aroB [WP_035671130_1].
- 3-Dehydroquinate -> 3-Dehydroshikimate + H2O in the cytosol. 3-dehydroquinate dehydratase, irreversible (EC 4.2.1.10), encoded by aroQ [WP_014241158_1] or eno [WP_059398740_1].
- 3-Dehydroshikimate + H+ + NADPH <-> NADP+ + Shikimate in the cytosol. Shikimate dehydrogenase (EC 1.1.1.282), encoded by OH82_RS12495 [WP_035670320_1].
- ATP + Shikimate -> ADP + H+ + Shikimate 5-phosphate in the cytosol. Shikimate kinase (EC 2.7.1.71), encoded by OH82_RS24485 [WP_051140076_1].
- Phosphoenolpyruvate + Shikimate 5-phosphate <-> 5-O-(1-Carboxyvinyl)-3-phosphoshikimate + Phosphate in the cytosol. 3-phosphoshikimate 1-carboxyvinyltransferase (EC 2.5.1.19), encoded by aroA [WP_059398951_1].
- 5-O-(1-Carboxyvinyl)-3-phosphoshikimate -> Chorismate + Phosphate in the cytosol. Chorismate synthase (EC 4.2.3.5), encoded by aroC [WP_035674834_1].
- Chorismate + L-Glutamine -> Anthranilate + L-Glutamate + H+ + Pyruvate in the cytosol. Anthranilate synthase (EC 4.1.3.27), encoded by OH82_RS14055 [WP_035669442_1] or (OH82_RS05430 [WP_035673146_1] and trpE [WP_035673159_1]).
- Anthranilate + 5-Phospho-alpha-D-ribose 1-diphosphate -> Diphosphate + N-(5-Phospho-D-ribosyl)anthranilate in the cytosol. Anthranilate phosphoribosyltransferase (EC 2.4.2.18), encoded by trpD [WP_035673144_1] or OH82_RS09730 [WP_035678082_1].
- N-(5-Phospho-D-ribosyl)anthranilate -> 1-(2-Carboxyphenylamino)-1-deoxy-D-ribulose 5-phosphate in the cytosol. Phosphoribosylanthranilate isomerase (irreversible) (EC 5.3.1.24), encoded by OH82_RS24405 [WP_059398948_1].
- 1-(2-Carboxyphenylamino)-1-deoxy-D-ribulose 5-phosphate + H+ -> C'-(3-Indolyl)-glycerol 3-phosphate + CO2 + H2O in the cytosol. Indole-3-glycerol-phosphate synthase (EC 4.1.1.48), encoded by trpC [WP_035673142_1].
- C'-(3-Indolyl)-glycerol 3-phosphate + L-Serine -> Glyceraldehyde 3-phosphate + H2O + L-Tryptophan in the cytosol. Tryptophan synthase (indoleglycerol phosphate) (EC 4.2.1.20), encoded by trpB [WP_014238652_1] and trpA [WP_051139993_1].
- C'-(3-Indolyl)-glycerol 3-phosphate -> Glyceraldehyde 3-phosphate + Indole in the cytosol. Tryptophan synthase (indoleglycerol phosphate) (EC 4.2.1.20), encoded by trpA [WP_051139993_1].
- Indole + L-Serine -> H2O + L-Tryptophan in the cytosol. Tryptophan synthase (indole) (EC 4.2.1.20), encoded by trpB [WP_014238652_1].
- 2-Oxoglutarate + L-Phenylalanine <-> L-Glutamate + Phenylpyruvate in the cytosol. Phenylalanine transaminase (EC 2.6.1.9), encoded by ehuR [WP_035672964_1] or OH82_RS05245 [WP_035673223_1] or OH82_RS14815 [WP_035675797_1] or OH82_RS28965 [WP_035676764_1] or OH82_RS20080 [WP_035678564_1] or hisC [WP_035678717_1] or OH82_RS15425 [WP_059398622_1] or OH82_RS31255 [WP_079285638_1].
- 2-Oxoglutarate + L-Tyrosine <-> 3-(4-Hydroxyphenyl)pyruvate + L-Glutamate in the cytosol. Tyrosine transaminase (EC 2.6.1.1, 2.6.1.5, 2.6.1.57), encoded by ehuR [WP_035672964_1] or OH82_RS05245 [WP_035673223_1] or OH82_RS20080 [WP_035678564_1] or hisC [WP_035678717_1] or OH82_RS15425 [WP_059398622_1].
- CoA + Phenylpyruvate + Ferredoxin (oxidized form 4:2) <-> CO2 + H+ + Phenylacetyl-CoA + Ferredoxin (reduced form 4:2) in the cytosol. Indolepyruvate ferredoxin oxidoreductase (phenylpyvurate), no gene assigned.
- Chorismate -> Prephenate in the cytosol. Chorismate mutase (EC 5.4.99.5), encoded by OH82_RS19780 [WP_059399300_1].
- NAD+ + Prephenate -> 3-(4-Hydroxyphenyl)pyruvate + CO2 + NADH in the cytosol. Prephenate dehydrogenase (EC 1.3.1.12), encoded by WP_035678720.1 or aroA [WP_059398951_1].
- H+ + Prephenate -> CO2 + H2O + Phenylpyruvate in the cytosol. Prephenate dehydratase (EC 4.2.1.91), encoded by OH82_RS25125 [WP_035671375_1] or OH82_RS19780 [WP_059399300_1].
- H+ + Indolepyruvate <-> CO2 + Indole 3 acetaldehyde in the cytosol. Indole 3 pyruvate decarboxylase (EC 4.1.1.74), encoded by ipdC [WP_035671558_1].

Genes: trpD, OH82_RS09730, OH82_RS14055, OH82_RS05430, trpE, OH82_RS19780, aroC, OH82_RS23300, aroB, aroQ, eno, trpC, ipdC, ehuR, OH82_RS05245, OH82_RS14815, OH82_RS28965, OH82_RS20080, hisC, OH82_RS15425, OH82_RS31255, WP_035678720.1, aroA, OH82_RS25125, OH82_RS24405, OH82_RS12495, OH82_RS24485, trpB, trpA